Organism: Dioscorea dumetorum
Source: MapMan bin assignment (PLAZA 5.0)

Genes assigned to this bin (2):
- DDU748G0041
- DDU593G0020

MapMan bin: RNA biosynthesis > RNA polymerase II-dependent transcription > upstream transcription pausing > regulatory protein (BDR)
Identifier: 15.3.7.1
Parent bin: RNA biosynthesis > RNA polymerase II-dependent transcription > upstream transcription pausing
